Phosphatidylethanolamine biosynthesis in Marinobacter gudaonensis

Class: Phospholipid metabolism. Proteins placed by automatic annotation (unreviewed entries).

Sub-pathway: phosphatidylethanolamine from CDP-diacylglycerol
Step 2 of 2: phosphatidylserine decarboxylase (EC 4.1.1.65). Genes: psd (SAMN04488073_1059, A0A1I6GL17)
  a 1,2-diacyl-sn-glycero-3-phospho-L-serine + H(+) = a 1,2-diacyl-sn-glycero-3-phosphoethanolamine + CO2 [RHEA:20828]
